A KEGG organism pathway
Organism: Marinobacter nanhaiticus (Prokaryotes > Bacteria > other Gammaproteobacteria > Marinobacter)
Derived from the reference map by orthology, which does not show that the pathway is active here.
Only part of this genome's gene assignments is listed here.

Reactions
* 4-Hydroxybenzoyl-CoA => 4-Hydroxybenzoate. 4-Hydroxybenzoyl-CoA + H2O <=> 4-Hydroxybenzoate + CoA (R01301, EC 3.1.2.23). Catalysed by 4-hydroxybenzoyl-CoA thioesterase: ybgC (RE428_27660).
* Pimeloyl-CoA => 6-Carboxyhex-2-enoyl-CoA. Pimeloyl-CoA + NAD+ <=> 6-Carboxyhex-2-enoyl-CoA + NADH + H+ (R05311, EC 1.3.1.62). Catalysed by pimeloyl-CoA dehydrogenase small subunit: pimD_2 (RE428_47990).
* 3-Hydroxypimeloyl-CoA => 3-Oxopimeloyl-CoA. 3-Hydroxypimeloyl-CoA + NAD+ <=> 3-Oxopimeloyl-CoA + NADH + H+ (R05305, EC 1.1.1.35). Catalysed by 3-hydroxyacyl-CoA dehydrogenase / enoyl-CoA hydratase / 3-hydroxybutyryl-CoA epimerase / enoyl-CoA isomerase: fadB (RE428_22160).
* Crotonoyl-CoA => (S)-3-Hydroxybutanoyl-CoA. (S)-3-Hydroxybutanoyl-CoA <=> Crotonoyl-CoA + H2O (R03026, EC 4.2.1.17). Catalysed by 3-hydroxyacyl-CoA dehydrogenase / enoyl-CoA hydratase / 3-hydroxybutyryl-CoA epimerase / enoyl-CoA isomerase: fadB.

This pathway is Benzoate degradation - Marinobacter nanhaiticus.
KEGG pathway mnk00362
Class: Metabolism > Xenobiotics biodegradation and metabolism
